# RNA biosynthesis > RNA polymerase II-dependent transcription > transcription co-activation > TFIId complex > component TAF2

Organism: Lactuca sativa
Source: MapMan bin assignment (PLAZA 5.0)

Genes assigned to this bin (1):
- Lsat_1_v5_gn_5_25060

Identifier: 15.3.4.2.3
Parent bin: RNA biosynthesis > RNA polymerase II-dependent transcription > transcription co-activation > TFIId complex
